S-adenosyl-L-methionine biosynthesis in Neorhizobium alkalisoli

Class: Amino-acid biosynthesis. Proteins placed by automatic annotation (unreviewed entries).

Other members. Genes: FHW37_104381 (A0A561QRU7)
